A KEGG organism pathway
Organism: Candidatus Electrothrix scaldis (Prokaryotes > Bacteria > Thermodesulfobacteriota > Electrothrix)
Derived from the reference map by orthology, which does not show that the pathway is active here.

Reaction sequence 1:
Step 1: UDP-glucose <=> UDP-alpha-D-galactose (R00291, EC 5.1.3.2). Catalysed by UDP-glucose 4-epimerase: galE (SD837_01265), galE (SD837_20705).
Step 2: UDP-alpha-D-galactose <=> UDP-alpha-D-galactofuranose (R00505, EC 5.4.99.9). Catalysed by UDP-galactopyranose mutase: glf (SD837_21390).

Further reactions:
alpha-D-Galactose 1-phosphate + UDP-glucose <=> UDP-alpha-D-galactose + D-Glucose 1-phosphate. UDP-glucose + alpha-D-Galactose 1-phosphate <=> D-Glucose 1-phosphate + UDP-alpha-D-galactose (R00955, EC 2.7.7.12). Catalysed by UDPglucose--hexose-1-phosphate uridylyltransferase: galT (SD837_08460).
D-Tagatose 6-phosphate <=> D-Tagatose 1,6-bisphosphate. D-Tagatose 6-phosphate + ATP <=> D-Tagatose 1,6-bisphosphate + ADP (R03236, EC 2.7.1.11). Catalysed by ATP-dependent phosphofructokinase / diphosphate-dependent phosphofructokinase: SD837_06950.
alpha-D-Glucose <=> alpha-D-Glucose 6-phosphate. ATP + alpha-D-Glucose <=> ADP + alpha-D-Glucose 6-phosphate (R01786, EC 2.7.1.2). Catalysed by glucokinase: glk (SD837_15065).
Sucrose => D-Glucose + D-Fructose. Sucrose + H2O <=> D-Fructose + D-Glucose (R00801, EC 3.2.1.20). Catalysed by alpha-glucosidase: SD837_15710.
D-Glucose 1-phosphate <=> UDP-glucose. UTP + D-Glucose 1-phosphate <=> Diphosphate + UDP-glucose (R00289, EC 2.7.7.9). Catalysed by UTP--glucose-1-phosphate uridylyltransferase: galU (SD837_09645).
D-Glucose 1-phosphate <=> alpha-D-Glucose 6-phosphate (R00959, EC 5.4.2.2). Catalysed by phosphoglucomutase: pgm (SD837_00895); phosphomannomutase / phosphoglucomutase: SD837_09330.

The pathway described above: Galactose metabolism - Candidatus Electrothrix scaldis
KEGG pathway esd00052
Class: Metabolism > Carbohydrate metabolism

Modules complete in this genome:
UDP-Galf biosynthesis, UDP-Glc => UDP-Galf (M01004)
